A KEGG organism pathway
Organism: Candidatus Planktophila vernalis (Prokaryotes > Bacteria > Actinomycetota > Planktophila)
The steps and any description are KEGG's general ones. This genome's genes are matched to them by orthology.

## Reaction sequence 1
1) Pyruvate + Thiamin diphosphate => 2-(alpha-Hydroxyethyl)thiamine diphosphate. Pyruvate + Thiamin diphosphate <=> 2-(alpha-Hydroxyethyl)thiamine diphosphate + CO2 (R00014, EC 1.2.4.1). Catalysed by pyruvate dehydrogenase E1 component: A7sIIA15_01745.
2) 2-(alpha-Hydroxyethyl)thiamine diphosphate + Enzyme N6-(lipoyl)lysine <=> [Dihydrolipoyllysine-residue acetyltransferase] S-acetyldihydrolipoyllysine + Thiamin diphosphate (R03270, EC 1.2.4.1). Catalysed by pyruvate dehydrogenase E1 component: A7sIIA15_01745.
3) [Dihydrolipoyllysine-residue acetyltransferase] S-acetyldihydrolipoyllysine => Acetyl-CoA + Enzyme N6-(dihydrolipoyl)lysine. Acetyl-CoA + Enzyme N6-(dihydrolipoyl)lysine <=> CoA + [Dihydrolipoyllysine-residue acetyltransferase] S-acetyldihydrolipoyllysine (R02569, EC 2.3.1.12). Catalysed by pyruvate dehydrogenase E2 component (dihydrolipoyllysine-residue acetyltransferase): A7sIIA15_03095.
- Alternative to steps 1-3: Pyruvate => Acetyl-CoA. Pyruvate + CoA + NAD+ <=> Acetyl-CoA + CO2 + NADH + H+ (R00209, EC 1.2.1.104). Catalysed by pyruvate dehydrogenase E1 component: A7sIIA15_01745; dihydrolipoyl dehydrogenase: A7sIIA15_03100; pyruvate dehydrogenase E2 component (dihydrolipoyllysine-residue acetyltransferase): A7sIIA15_03095.
4) Enzyme N6-(dihydrolipoyl)lysine <=> Enzyme N6-(lipoyl)lysine. Enzyme N6-(dihydrolipoyl)lysine + NAD+ <=> Enzyme N6-(lipoyl)lysine + NADH + H+ (R07618, EC 1.8.1.4). Catalysed by dihydrolipoyl dehydrogenase: A7sIIA15_03100.

## Reaction sequence 2
1) Octanoyl-[acp] => [Lipoyl-carrier protein E2]-N6-octanoyl-L-lysine. Octanoyl-[acp] + Lipoyl-carrier protein E2 <=> [Lipoyl-carrier protein E2]-N6-octanoyl-L-lysine + Acyl-carrier protein (R12427, EC 2.3.1.181). Catalysed by lipoyl(octanoyl) transferase: A7sIIA15_03070.
2) [Lipoyl-carrier protein E2]-N6-octanoyl-L-lysine => Enzyme N6-(dihydrolipoyl)lysine. [Lipoyl-carrier protein E2]-N6-octanoyl-L-lysine + [Fe-S] cluster scaffold protein carrying a [4Fe-4S]2+ cluster + 2 S-Adenosyl-L-methionine + 2 Reduced [2Fe-2S] ferredoxin + 8 H+ <=> Enzyme N6-(dihydrolipoyl)lysine + [Fe-S] cluster scaffold protein + 2 Hydrogen sulfide + 4 Fe2+ + 2 L-Methionine + 2 5'-Deoxyadenosine + 2 Oxidized [2Fe-2S] ferredoxin (R12423, EC 2.8.1.8). Catalysed by lipoyl synthase: A7sIIA15_03065.
3) From the substrate of step 1: Octanoyl-[acp] => [Glycine cleavage system H]-N6-octanoyl-L-lysine. Octanoyl-[acp] + Glycine cleavage system H <=> [Glycine cleavage system H]-N6-octanoyl-L-lysine + Acyl-carrier protein (R12428, EC 2.3.1.181). Catalysed by lipoyl(octanoyl) transferase: A7sIIA15_03070.
4) [Glycine cleavage system H]-N6-octanoyl-L-lysine => Dihydrolipoylprotein. [Glycine cleavage system H]-N6-octanoyl-L-lysine + [Fe-S] cluster scaffold protein carrying a [4Fe-4S]2+ cluster + 2 S-Adenosyl-L-methionine + 2 Reduced [2Fe-2S] ferredoxin + 8 H+ <=> Dihydrolipoylprotein + [Fe-S] cluster scaffold protein + 2 Hydrogen sulfide + 4 Fe2+ + 2 L-Methionine + 2 5'-Deoxyadenosine + 2 Oxidized [2Fe-2S] ferredoxin (R12424, EC 2.8.1.8). Catalysed by lipoyl synthase: A7sIIA15_03065.

## Reaction sequence 3
1) Glycine + Lipoylprotein <=> [Protein]-S8-aminomethyldihydrolipoyllysine + CO2 (R03425, EC 1.4.4.2). Catalysed by glycine cleavage system P protein (glycine dehydrogenase): A7sIIA15_03685.
2) [Protein]-S8-aminomethyldihydrolipoyllysine + Tetrahydrofolate <=> Dihydrolipoylprotein + 5,10-Methylenetetrahydrofolate + Ammonia (R04125, EC 2.1.2.10). Catalysed by glycine cleavage system T protein (aminomethyltransferase): A7sIIA15_03110.
3) Dihydrolipoylprotein <=> Lipoylprotein. Dihydrolipoylprotein + NAD+ <=> Lipoylprotein + NADH + H+ (R03815, EC 1.8.1.4). Catalysed by dihydrolipoyl dehydrogenase: A7sIIA15_03100.
4) From the substrate of step 2: Glycine + Tetrahydrofolate => Ammonia + 5,10-Methylenetetrahydrofolate. Glycine + Tetrahydrofolate + NAD+ <=> 5,10-Methylenetetrahydrofolate + Ammonia + CO2 + NADH + H+ (R01221, EC 1.4.1.27). Catalysed by glycine cleavage system P protein (glycine dehydrogenase): A7sIIA15_03685; dihydrolipoyl dehydrogenase: A7sIIA15_03100; glycine cleavage system T protein (aminomethyltransferase): A7sIIA15_03110; glycine cleavage system H protein: A7sIIA15_03710.

## Further reactions
- 2-Oxoglutarate + Thiamin diphosphate => 3-Carboxy-1-hydroxypropyl-ThPP. 2-Oxoglutarate + Thiamin diphosphate <=> 3-Carboxy-1-hydroxypropyl-ThPP + CO2 (R00621, EC 1.2.4.2). Catalysed by multifunctional 2-oxoglutarate metabolism enzyme: kgd (A7sIIA15_01285).
- 3-Carboxy-1-hydroxypropyl-ThPP + Enzyme N6-(lipoyl)lysine <=> [Dihydrolipoyllysine-residue succinyltransferase] S-succinyldihydrolipoyllysine + Thiamin diphosphate (R03316, EC 1.2.4.2). Catalysed by multifunctional 2-oxoglutarate metabolism enzyme: kgd.
- [Dihydrolipoyllysine-residue succinyltransferase] S-succinyldihydrolipoyllysine => Succinyl-CoA + Enzyme N6-(dihydrolipoyl)lysine. Succinyl-CoA + Enzyme N6-(dihydrolipoyl)lysine <=> CoA + [Dihydrolipoyllysine-residue succinyltransferase] S-succinyldihydrolipoyllysine (R02570, EC 2.3.1.61). Catalysed by multifunctional 2-oxoglutarate metabolism enzyme: kgd.

The pathway described above: Lipoic acid metabolism - Candidatus Planktophila vernalis
KEGG pathway pvn00785
Class: Metabolism > Metabolism of cofactors and vitamins

## Modules complete in this genome
- Glycine cleavage system (M00621)
- Pyruvate oxidation, pyruvate => acetyl-CoA (M00307)
- Lipoic acid biosynthesis, plants and bacteria, octanoyl-ACP => dihydrolipoyl-E2/H (M00881)
